Nicotinate and nicotinamide metabolism - Pseudomonas kermanshahensis
KEGG pathway pkm00760
Organism: Pseudomonas kermanshahensis (Prokaryotes > Bacteria > other Gammaproteobacteria > Pseudomonas)
Derived from the reference map by orthology, which does not show that the pathway is active here.
Only part of this genome's gene assignments is listed here.
Class: Metabolism > Metabolism of cofactors and vitamins

NAD biosynthesis, aspartate => quinolinate => NAD (module M00115, complete in this genome):
1) L-Aspartate => Iminoaspartate. L-Aspartate + Oxygen <=> Iminoaspartate + Hydrogen peroxide (R00481, EC 1.4.3.16). Catalysed by L-aspartate oxidase: nadB (PZ739_22505).
2) Iminoaspartate => Quinolinate. Quinolinate + 2 H2O + Orthophosphate <=> Iminoaspartate + Glycerone phosphate (R04292, EC 2.5.1.72). Catalysed by quinolinate synthase: nadA (PZ739_21540).
3) Quinolinate => Nicotinate D-ribonucleotide. Nicotinate D-ribonucleotide + Diphosphate + CO2 <=> Quinolinate + 5-Phospho-alpha-D-ribose 1-diphosphate (R03348, EC 2.4.2.19). Catalysed by nicotinate-nucleotide pyrophosphorylase (carboxylating): nadC (PZ739_03975).
4) Nicotinate D-ribonucleotide <=> Deamino-NAD+. ATP + Nicotinate D-ribonucleotide <=> Diphosphate + Deamino-NAD+ (R03005, EC 2.7.7.18). Catalysed by nicotinate-nucleotide adenylyltransferase: nadD (PZ739_24755).
5) Deamino-NAD+ => NAD+. ATP + Deamino-NAD+ + Ammonia <=> AMP + Diphosphate + NAD+ (R00189, EC 6.3.1.5). Catalysed by NAD+ synthase: nadE (PZ739_25060).

Further reactions:
  Succinate semialdehyde => Succinate. Succinate semialdehyde + NAD+ + H2O <=> Succinate + NADH + H+ (R00713, EC 1.2.1.16, 1.2.1.24). Catalysed by succinate-semialdehyde dehydrogenase / glutarate-semialdehyde dehydrogenase: gabD (PZ739_01025), PZ739_10615, PZ739_10650, PZ739_10975; succinate-semialdehyde dehydrogenase: PZ739_13630.
  Succinate semialdehyde => Succinate. Succinate semialdehyde + NADP+ + H2O <=> Succinate + NADPH + H+ (R00714, EC 1.2.1.16, 1.2.1.79). Catalysed by succinate-semialdehyde dehydrogenase / glutarate-semialdehyde dehydrogenase: gabD, PZ739_10615, PZ739_10650, PZ739_10975; succinate-semialdehyde dehydrogenase: PZ739_13630.
  Nicotinate D-ribonucleotide <=> Nicotinate. Nicotinate D-ribonucleotide + Diphosphate + ADP + Orthophosphate <=> Nicotinate + 5-Phospho-alpha-D-ribose 1-diphosphate + ATP + H2O + H+ (R01724, EC 6.3.4.21). Catalysed by nicotinate phosphoribosyltransferase: pncB (PZ739_16325), pncB (PZ739_25055).
  Nicotinate D-ribonucleotide => Nicotinate D-ribonucleoside. Nicotinate D-ribonucleotide + H2O <=> Nicotinate D-ribonucleoside + Orthophosphate (R03346, EC 3.1.3.5). Catalysed by 5'-nucleotidase: PZ739_17500, PZ739_22565; 5'/3'-nucleotidase: surE (PZ739_05800), surE (PZ739_10380).
  Deamino-NAD+ => Nicotinate D-ribonucleotide. Deamino-NAD+ + H2O <=> AMP + Nicotinate D-ribonucleotide (R03004, EC 3.6.1.22, 3.6.1.9). Catalysed by NAD+ diphosphatase: nudC (PZ739_18820); nucleoside triphosphate diphosphatase: mazG (PZ739_06215).
  Nicotinamide => Nicotinate. Nicotinamide + H2O <=> Nicotinate + Ammonia (R01268, EC 3.5.1.19). Catalysed by nicotinamidase/pyrazinamidase: PZ739_16320.
  NAD+ => Nicotinamide D-ribonucleotide. NAD+ + H2O <=> AMP + Nicotinamide D-ribonucleotide (R00103, EC 3.6.1.22, 3.6.1.9). Catalysed by NAD+ diphosphatase: nudC; nucleoside triphosphate diphosphatase: mazG.
  Nicotinamide D-ribonucleotide <=> NAD+. ATP + Nicotinamide D-ribonucleotide <=> Diphosphate + NAD+ (R00137, EC 2.7.7.18). Catalysed by nicotinate-nucleotide adenylyltransferase: nadD.
  NAD+ => NADP+. ATP + NAD+ <=> ADP + NADP+ (R00104, EC 2.7.1.23). Catalysed by NAD+ kinase: PZ739_07775.
  NAD+ <=> NADP+. NADPH + NAD+ <=> NADP+ + NADH (R00112, EC 1.6.1.1). Catalysed by NAD(P) transhydrogenase: sthA (PZ739_08305).
  NAD+ <=> NADP+. NADPH + NAD+ + H+ <=> NADP+ + NADH + H+ (R13176, EC 7.1.1.1). Catalysed by proton-translocating NAD(P)+ transhydrogenase subunit alpha: PZ739_00660, PZ739_00665; proton-translocating NAD(P)+ transhydrogenase subunit beta: PZ739_00655.
  Nicotinamide D-ribonucleotide => Nicotinate D-ribonucleotide. Nicotinamide D-ribonucleotide + H2O <=> Nicotinate D-ribonucleotide + Ammonia (R02322, EC 3.5.1.42). Catalysed by nicotinamide-nucleotide amidase: PZ739_06075.
  Nicotinamide D-ribonucleotide => Nicotinamide-beta-riboside. Nicotinamide D-ribonucleotide + H2O <=> Nicotinamide-beta-riboside + Orthophosphate (R02323, EC 3.1.3.5). Catalysed by 5'-nucleotidase: PZ739_17500, PZ739_22565; 5'/3'-nucleotidase: surE.

Modules complete in this genome:
  NAD biosynthesis, aspartate => quinolinate => NAD (M00115)
